Organism: Anhinga rufa. Proteins placed by automatic annotation (unreviewed entries).

Member: purine-nucleoside phosphorylase (EC 2.4.2.1). Genes: Pnp (ANHRUF_R01574, A0A7L3GTG1)
  inosine + phosphate = alpha-D-ribose 1-phosphate + hypoxanthine [RHEA:27646]
  guanosine + phosphate = alpha-D-ribose 1-phosphate + guanine [RHEA:13233]
  2'-deoxyinosine + phosphate = 2-deoxy-alpha-D-ribose 1-phosphate + hypoxanthine [RHEA:27750]
  2'-deoxyguanosine + phosphate = 2-deoxy-alpha-D-ribose 1-phosphate + guanine [RHEA:27738]

Pathway: purine nucleoside salvage (purine metabolism) in Anhinga rufa.
